Organism: Rattus rattus
Source: Rat Genome Database Pathway Ontology annotations
Evidence codes: ISO sequence orthology

Genes annotated directly: ISO from SMPDB (30):
Aqp1, Aqp2, Aqp3, Atp1a1, Atp1a3, Atp1b1, Atp1b2, Atp1b3, Atp1b4, Fxyd2, Nr3c2, Scnn1a, Scnn1b, Scnn1g, Slc12a1, Slc12a3, Slc12a6, Slc14a2, Slc1a1, Slc22a2, Slc22a6, Slc38a4, Slc3a1, Slc3a2, Slc6a20,
Slc7a5, Slc7a6, Slc7a7, Slc7a8, Slc7a9

Pathway: chlorothiazide pharmacodynamics pathway
The pathway of chlorothiazide-target interaction and of the biochemical or physiological responses to drug. The drug reduces sodium reabsorption in the distal convoluted tubule of kidney nephron. Genetic variations can cause differences in the response of the organism to the drug.
Identifier: PW:0002188
Parent terms: is a chlorothiazide drug pathway
